Organism: Brenthis ino. Proteins placed by automatic annotation (unreviewed entries).

Member: aldose 1-epimerase (EC 5.1.3.3). Genes: BINO364_LOCUS5379 (A0A8J9YA78)
  alpha-D-glucose = beta-D-glucose [RHEA:10264]
  alpha-D-galactose = beta-D-galactose [RHEA:28675]
Member: UDP-glucose--hexose-1-phosphate uridylyltransferase (EC 2.7.7.12). Genes: BINO364_LOCUS16087 (A0A8J9VZC1)
  alpha-D-galactose 1-phosphate + UDP-alpha-D-glucose = alpha-D-glucose 1-phosphate + UDP-alpha-D-galactose [RHEA:13989]
Member: UDP-glucose 4-epimerase (EC 5.1.3.2); UDP-N-acetylglucosamine 4-epimerase (EC 5.1.3.7). Genes: BINO364_LOCUS4397 (A0A8J9VT05)
  UDP-alpha-D-glucose = UDP-alpha-D-galactose [RHEA:22168]
  UDP-N-acetyl-alpha-D-glucosamine = UDP-N-acetyl-alpha-D-galactosamine [RHEA:20517]
Member: aldose 1-epimerase (EC 5.1.3.3). Genes: BINO364_LOCUS3328 (A0A8J9Y6I9), BINO364_LOCUS12891 (A0A8J9YCQ1)
  alpha-D-galactose = beta-D-galactose [RHEA:28675]

Pathway: galactose metabolism (carbohydrate metabolism) in Brenthis ino.
